A KEGG organism pathway
Organism: Desmodus rotundus (common vampire bat) (Eukaryotes > Animals > Mammals > Chiroptera)
Derived from the reference map by orthology, which does not show that the pathway is active here.

Interactions and regulation (reference wiring, genes placed by orthology)
- Key: -> activation, -| inhibition, => induced expression, =| repressed expression, --- binding, -+- dissociation, ..> indirect effect, -/- lost interaction, ... state change.
- TLR3 -> TICAM1
- TICAM1 -> TRAF3
- TRAF3 -> the complex of TBK1 + IKBKE
- the complex of TBK1 + IKBKE -> IRF7; IRF3 (phosphorylation)
- IRF7 -> IRF7; the complex of IRF7 + IRF3 (indirect effect)
- IRF7 => 112297048 [IFNA]/112302798 [IFNA]/112302800 [IFNA]
- the complex of IRF7 + IRF3 -> CREBBP/EP300
- CREBBP/EP300 => IFNB1
- IRF3 -> IRF3 (indirect effect)
- IRF3 -> CREBBP/EP300
- IFNB1 group (IFNB1, 112297048 [IFNA], 112302798 [IFNA], 112302800 [IFNA]) -> IFNAR1/IFNAR2
- IFNAR1/IFNAR2 -> JAK1; TYK2
- JAK1 -> the complex of STAT2 + STAT1
- the complex of STAT2 + STAT1 --- IRF9
- IRF9 => IRF7; EIF2AK2
- TYK2 -> the complex of STAT2 + STAT1
- FAS -> FADD
- FADD -> CASP8
- CASP8 -> BID
- BID -> BAX; BAK1
- BAK1 -> CYCS/112320658 [CYC]/112322221 [CYC] (indirect effect)
- CYCS/112320658 [CYC]/112322221 [CYC] -> BAX (indirect effect)
- CYCS/112320658 [CYC]/112322221 [CYC] -> CASP9
- CASP9 -> CASP3
- MAPK14 group (MAPK14, MAPK13, MAPK12, MAPK11) --- MAP2K6; MAPKAPK2
- MAPKAPK2 -| ZFP36/112320024 [TTP] (phosphorylation)
- ZFP36/112320024 [TTP] -> IL6; CSF2 (indirect effect)
- MAP2K6 --- MAPKAPK2
- MAPK14 group -> MAPKAPK2 (phosphorylation)
- TNFRSF1A -> TRADD
- TRADD -> TRAF2
- TRAF2 -> CHUK/IKBKB/IKBKG
- CHUK/IKBKB/IKBKG phosphorylates NFKBIA
- NFKB1/RELA -+- NFKBIA
- the complex of ATG14 + PIK3C3 + BECN1/BECN2 -> MAP1LC3B group (MAP1LC3B, MAP1LC3A, MAP1LC3C, 112308248 [MAP1LC])
- ATG3 -> MAP1LC3B group
- TP53 => CDKN1A
- CDKN1A -| CDK4/CDK6
- CDK4/CDK6 phosphorylates RB1
- RB1 -+- E2F1/E2F2/E2F3
- GNB1 group (GNB1, GNB2, GNB3, GNB4, GNB5, GNG2, GNG3, GNG4, GNG5, GNG7, GNG8, GNG11, GNG14, GNG12, GNG13, GNGT1, GNGT2) -> PIK3CG/PIK3R5/PIK3R6; HRAS group (HRAS, KRAS, NRAS, 112304041 [KRAS])
- HRAS group -> RAF1
- RAF1 -> MAP2K1/MAP2K2 (phosphorylation)
- MAP2K1/MAP2K2 -> MAPK1/MAPK3 (phosphorylation)
- MAPK1/MAPK3 -> HIF1A; FOS/JUN (phosphorylation)
- HIF1A => VEGFA; CXCL1/112320502 [CXCL1_2_3]; FGF2
- FOS/JUN => PDGFB; VEGFA; ANGPT2; CXCL1/112320502 [CXCL1_2_3]; FGF2
- PIK3CG/PIK3R5/PIK3R6 -> PREX1 (indirect effect)
- PREX1 -> RAC1
- RAC1 -> MAPK9/MAPK8/MAPK10 (indirect effect)
- MAPK9/MAPK8/MAPK10 -> NFKB1/RELA
- NFKB1/RELA => IL6; CXCL8; CXCL1/112320502 [CXCL1_2_3]; FGF2
- SYK -> HRAS group; PIK3CD group (PIK3CD, PIK3CA, PIK3CB, PIK3R2, PIK3R3, PIK3R1); PLCG2
- PIK3CD group -> Phosphatidylinositol-3,4,5-trisphosphate
- Phosphatidylinositol-3,4,5-trisphosphate -> AKT1/AKT3/AKT2
- AKT1/AKT3/AKT2 -> MTOR (indirect effect)
- AKT1/AKT3/AKT2 -> CHUK/IKBKB/IKBKG (phosphorylation)
- NFKBIA -+- NFKB1/RELA
- PLCG2 -> D-myo-Inositol 1,4,5-trisphosphate; Diacylglycerol
- D-myo-Inositol 1,4,5-trisphosphate -> ITPR1/ITPR2/ITPR3
- ITPR1/ITPR2/ITPR3 -> Calcium cation
- Calcium cation -> CALM2 group (CALM2, CALML6, CALM1, CALML4, CALM3, CALML3, 112301078 [CALM], 112321120 [CALM])
- CALM2 group --- PPP3CC group (PPP3CC, PPP3CB, PPP3CA, PPP3R1, PPP3R2)
- PPP3CC group -> NFATC1 group (NFATC1, NFATC2, NFATC3, NFATC4) (dephosphorylation)
- NFATC1 group => RCAN1; CXCL1/112320502 [CXCL1_2_3]; FGF2
- PLCG1 -> D-myo-Inositol 1,4,5-trisphosphate; Diacylglycerol
- MAP2K4/MAP2K7 -> MAPK9/MAPK8/MAPK10
- MAPK9/MAPK8/MAPK10 -> FOS/JUN (phosphorylation)
- IL6ST -> JAK2
- JAK2 -> STAT3
- GSK3B -| CTNNB1 (phosphorylation)
- CTNNB1 -> TCF7 group (TCF7, TCF7L1, TCF7L2, LEF1)
- TCF7 group => JUN; CREB1; CCND1; MYC

Genes
- PIK3C3 (112322978): phosphatidylinositol 3-kinase catalytic subunit type 3 [K00914; EC 2.7.1.137]
- PIK3CD (112299448): phosphatidylinositol 4,5-bisphosphate 3-kinase catalytic subunit delta isoform [K00922; EC 2.7.1.153]
- PIK3CA (112307667): phosphatidylinositol 4,5-bisphosphate 3-kinase catalytic subunit alpha isoform [K00922; EC 2.7.1.153]
- PIK3CB (112310002): phosphatidylinositol 4,5-bisphosphate 3-kinase catalytic subunit beta isoform isoform X1 [K00922; EC 2.7.1.153]
- PLCG1 (112303845): 1-phosphatidylinositol 4,5-bisphosphate phosphodiesterase gamma-1 isoform X1 [K01116; EC 3.1.4.11]
- CDK4 (112319119): cyclin-dependent kinase 4 [K02089; EC 2.7.11.22]
- CDK6 (112319896): cyclin-dependent kinase 6 [K02091; EC 2.7.11.22]
- CTNNB1 (112309496): catenin beta-1 [K02105]
- BAX (112310132): apoptosis regulator BAX [K02159]
- CALM2 (112297939): calmodulin-2 [K02183]
- CALML6 (112299615): calmodulin-like protein 6 [K02183]
- 112301078: calmodulin-beta-like [K02183]
- CALM1 (112311250): calmodulin-1 [K02183]
- CALML4 (112311702): LOW QUALITY PROTEIN: calmodulin-like protein 4 [K02183]
- CALM3 (112312926): calmodulin-3 [K02183]
- 112321120: calmodulin-like [K02183]
- CALML3 (112322988): calmodulin-like protein 3 [K02183]
- CASP3 (112306749): caspase-3 isoform X1 [K02187; EC 3.4.22.56]
- FADD (112317320): FAS-associated death domain protein [K02373]
- NFKB1 (112317867): nuclear factor NF-kappa-B p105 subunit isoform X1 [K02580]
- TCF7 (112318180): transcription factor 7 isoform X1 [K02620]
- PIK3R2 (112305224): phosphatidylinositol 3-kinase regulatory subunit beta [K02649]
- PIK3R3 (112314466): phosphoinositide-3-kinase regulatory subunit alpha/beta/delta [K02649]
- PIK3R1 (112321016): phosphatidylinositol 3-kinase regulatory subunit alpha isoform X1 [K02649]
- HRAS (112317099): GTPase HRas isoform X1 [K02833]
- UBA52 (112305093): ubiquitin-60S ribosomal protein L40 [K02927]
- 112319867: ubiquitin-60S ribosomal protein L40-like [K02927]
- RPS27A (112297914): ubiquitin-40S ribosomal protein S27a [K02977]
- 112300751: ubiquitin-like [K02977]
- 112309853: ubiquitin-like [K02977]
- 112314911: ubiquitin-40S ribosomal protein S27a [K02977]
- 112319227: ubiquitin-like [K02977]
- 112320063: ubiquitin-40S ribosomal protein S27a-like [K02977]
- GSK3B (112320540): glycogen synthase kinase-3 beta isoform X1 [K03083; EC 2.7.11.26]
- TNFRSF1A (112321955): tumor necrosis factor receptor superfamily member 1A [K03158]
- TRADD (112300831): tumor necrosis factor receptor type 1-associated DEATH domain protein isoform X1 [K03171]
- TRAF2 (112306448): TNF receptor-associated factor 2 [K03173; EC 2.3.2.27]
- TRAF3 (112311693): TNF receptor-associated factor 3 [K03174]
- C3 (112312430): complement C3 [K03990]
- 112309814: C-C chemokine receptor type 1-like [K04176]
- 112309751: C-C chemokine receptor type 3-like [K04178]
- CCR4 (112309995): C-C chemokine receptor type 4 [K04179]
- 112309611: C-C chemokine receptor type 5-like [K04180]
- CCR8 (112309517): C-C chemokine receptor type 8 [K04183]
- GNG14 (112301587): LOW QUALITY PROTEIN: putative guanine nucleotide-binding protein G(I)/G(S)/G(O) subunit gamma-14 [K04347]
- GNG12 (112309207): guanine nucleotide-binding protein G(I)/G(S)/G(O) subunit gamma-12 [K04347]
- PPP3CC (112305248): serine/threonine-protein phosphatase 2B catalytic subunit gamma isoform isoform X1 [K04348; EC 3.1.3.16]
- PPP3CB (112305449): serine/threonine-protein phosphatase 2B catalytic subunit beta isoform isoform X1 [K04348; EC 3.1.3.16]
- PPP3CA (112317863): serine/threonine-protein phosphatase 2B catalytic subunit alpha isoform [K04348; EC 3.1.3.16]
- RAF1 (112301126): RAF proto-oncogene serine/threonine-protein kinase isoform X1 [K04366; EC 2.7.11.1]
- MAP2K1 (112311345): dual specificity mitogen-activated protein kinase kinase 1 [K04368; EC 2.7.12.2]
- MAP2K2 (112312483): dual specificity mitogen-activated protein kinase kinase 2 [K04369; EC 2.7.12.2]
- MAPK1 (112301746): mitogen-activated protein kinase 1 [K04371; EC 2.7.11.24]
- MAPK3 (112304801): mitogen-activated protein kinase 3 [K04371; EC 2.7.11.24]
- MYC (112315592): myc proto-oncogene protein [K04377]
- FOS (112311412): proto-oncogene c-Fos [K04379]
- FAS (112307358): tumor necrosis factor receptor superfamily member 6 [K04390]
- RAC1 (112319549): ras-related C3 botulinum toxin substrate 1 [K04392]
- CASP8 (112307787): caspase-8 [K04398; EC 3.4.22.61]
- CASP9 (112299456): caspase-9 [K04399; EC 3.4.22.62]
- MAP2K4 (112308830): dual specificity mitogen-activated protein kinase kinase 4 [K04430; EC 2.7.12.2]
- MAP2K7 (112305131): dual specificity mitogen-activated protein kinase kinase 7 isoform X1 [K04431; EC 2.7.12.2]
- MAP2K6 (112316519): dual specificity mitogen-activated protein kinase kinase 6 [K04433; EC 2.7.12.2]
- MAPK9 (112296379): mitogen-activated protein kinase 9 isoform X1 [K04440; EC 2.7.11.24]
- MAPK8 (112305558): mitogen-activated protein kinase 8 isoform X1 [K04440; EC 2.7.11.24]
- MAPK10 (112317841): mitogen-activated protein kinase 10 isoform X1 [K04440; EC 2.7.11.24]
- MAPK14 (112302047): mitogen-activated protein kinase 14 isoform X1 [K04441; EC 2.7.11.24]
- MAPK13 (112302140): mitogen-activated protein kinase 13 [K04441; EC 2.7.11.24]
- MAPK12 (112321896): mitogen-activated protein kinase 12 [K04441; EC 2.7.11.24]
- MAPK11 (112322057): mitogen-activated protein kinase 11-like [K04441; EC 2.7.11.24]
- MAPKAPK2 (112318256): MAP kinase-activated protein kinase 2 [K04443; EC 2.7.11.1]
- NFATC1 (112322654): nuclear factor of activated T-cells, cytoplasmic 1 [K04446]
- JAK2 (112299737): tyrosine-protein kinase JAK2 [K04447; EC 2.7.10.2]
- JUN (112314642): LOW QUALITY PROTEIN: transcription factor AP-1 [K04448]
- TP53 (112308825): cellular tumor antigen p53 [K04451]
- AKT1 (112311458): RAC-alpha serine/threonine-protein kinase isoform X1 [K04456; EC 2.7.11.1]
- AKT3 (112318919): RAC-gamma serine/threonine-protein kinase [K04456; EC 2.7.11.1]
- AKT2 (112320130): RAC-beta serine/threonine-protein kinase [K04456; EC 2.7.11.1]
- CHUK (112300474): LOW QUALITY PROTEIN: inhibitor of nuclear factor kappa-B kinase subunit alpha [K04467; EC 2.7.11.10]
- TCF7L1 (112302951): transcription factor 7-like 1 [K04490]
- TCF7L2 (112300313): transcription factor 7-like 2 isoform X1 [K04491]
- LEF1 (112321441): lymphoid enhancer-binding factor 1 isoform X1 [K04492]
- CREBBP (112298356): CREB-binding protein isoform X1 [K04498; EC 2.3.1.48]
- EP300 (112321623): histone acetyltransferase p300 isoform X1 [K04498; EC 2.3.1.48]
- CCND1 (112317273): G1/S-specific cyclin-D1 [K04503]
- GNB1 (112299038): guanine nucleotide-binding protein G(I)/G(S)/G(T) subunit beta-1 isoform X1 [K04536]
- GNB2 (112314848): guanine nucleotide-binding protein G(I)/G(S)/G(T) subunit beta-2 [K04537]
- GNB4 (112307690): guanine nucleotide-binding protein subunit beta-4 [K04538]
- GNB5 (112311263): guanine nucleotide-binding protein subunit beta-5 isoform X1 [K04539]
- GNG3 (112317210): guanine nucleotide-binding protein G(I)/G(S)/G(O) subunit gamma-3 [K04540]
- GNG4 (112306067): guanine nucleotide-binding protein G(I)/G(S)/G(O) subunit gamma-4 [K04541]
- GNG5 (112309348): guanine nucleotide-binding protein G(I)/G(S)/G(O) subunit gamma-5 [K04542]
- GNG7 (112312610): guanine nucleotide-binding protein G(I)/G(S)/G(O) subunit gamma-7 [K04543]
- GNG8 (112312956): guanine nucleotide-binding protein G(I)/G(S)/G(O) subunit gamma-8 [K04544]
- GNG11 (112319855): guanine nucleotide-binding protein G(I)/G(S)/G(O) subunit gamma-11 [K04546]
- GNG13 (112298501): guanine nucleotide-binding protein G(I)/G(S)/G(O) subunit gamma-13 [K04547]
- GNGT1 (112319891): guanine nucleotide-binding protein G(T) subunit gamma-T1 [K04548]
- GNGT2 (112316579): guanine nucleotide-binding protein G(I)/G(S)/G(O) subunit gamma-T2 [K04549]
- STAT3 (112298562): signal transducer and activator of transcription 3 isoform X1 [K04692]
- IRF9 (112301148): LOW QUALITY PROTEIN: interferon regulatory factor 9 [K04693]
- BID (112310499): BH3-interacting domain death agonist [K04726]
- NFKBIA (112296519): NF-kappa-B inhibitor alpha [K04734]
- RELA (112317202): transcription factor p65 [K04735]
- ITPR1 (112309625): inositol 1,4,5-trisphosphate receptor type 1 [K04958]
- ITPR2 (112318382): LOW QUALITY PROTEIN: inositol 1,4,5-trisphosphate receptor type 2 [K04959]
- ITPR3 (112302101): inositol 1,4,5-trisphosphate receptor type 3 [K04960]
- IL6ST (112315251): interleukin-6 receptor subunit beta [K05060]
- IFNAR1 (112305552): interferon alpha/beta receptor 1 [K05130]
- IFNAR2 (112305536): interferon alpha/beta receptor 2 [K05131]
- IFNGR1 (112297082): interferon gamma receptor 1 [K05132]
- TLR3 (112306726): toll-like receptor 3 [K05401]
- IL6 (112306851): interleukin-6 [K05405]
- TBK1 (112319039): serine/threonine-protein kinase TBK1 [K05410; EC 2.7.11.10]
- IRF3 (112310089): interferon regulatory factor 3 [K05411]
- CD86 (112320646): T-lymphocyte activation antigen CD86 [K05413]
- 112297048: interferon alpha [K05414]
- 112302798: interferon alpha [K05414]
- 112302800: interferon alpha [K05414]
- IFNB1 (112300024): interferon beta [K05415]
- CSF2 (112301620): granulocyte-macrophage colony-stimulating factor [K05427]
- VEGFA (112302143): vascular endothelial growth factor A isoform X1 [K05448]
- ANGPT2 (112321314): angiopoietin-2 isoform X1 [K05466]
- CXCL1 (112319915): growth-regulated alpha protein [K05505]
- 112320502: growth-regulated protein homolog gamma-like [K05505]
- SRC (112303920): proto-oncogene tyrosine-protein kinase Src [K05704; EC 2.7.10.2]
- TICAM1 (112312662): TIR domain-containing adapter molecule 1 [K05842]
- LYN (112315403): tyrosine-protein kinase Lyn isoform X1 [K05854; EC 2.7.10.2]
- SYK (112307282): tyrosine-protein kinase SYK [K05855; EC 2.7.10.2]
- PLCG2 (112300725): 1-phosphatidylinositol 4,5-bisphosphate phosphodiesterase gamma-2 [K05859; EC 3.1.4.11]
- CREB1 (112307981): cyclic AMP-responsive element-binding protein 1 isoform X1 [K05870]
- PPP3R1 (112297858): calcineurin subunit B type 1 [K06268]
- PPP3R2 (112304508): calcineurin subunit B type 2 [K06268]
- ICAM1 (112301541): intercellular adhesion molecule 1 [K06490]
- RB1 (112313044): retinoblastoma-associated protein [K06618]
- E2F3 (112309256): transcription factor E2F3 isoform X1 [K06620]
- CDKN1A (112302262): cyclin-dependent kinase inhibitor 1 [K06625]
- 112297492: RLA class I histocompatibility antigen, alpha chain 11/11-like [K06751]
- 112302342: patr class I histocompatibility antigen, A-126 alpha chain-like [K06751]
- 112302447: H-2 class I histocompatibility antigen, Q9 alpha chain-like [K06751]
- 112302469: patr class I histocompatibility antigen, A-126 alpha chain-like [K06751]
- 112313872: patr class I histocompatibility antigen, alpha chain E-like [K06751]
- 112313873: patr class I histocompatibility antigen, A-2 alpha chain-like [K06751]
- 112313875: patr class I histocompatibility antigen, A-126 alpha chain-like [K06751]
- 112313876: patr class I histocompatibility antigen, B-1 alpha chain-like [K06751]
- 112313879: LOW QUALITY PROTEIN: HLA class I histocompatibility antigen, B-39 alpha chain-like [K06751]
- 112313880: HLA class I histocompatibility antigen, B-15 alpha chain-like [K06751]
- 112314045: HLA class I histocompatibility antigen, A-36 alpha chain-like isoform X1 [K06751]
- 112314059: saoe class I histocompatibility antigen, A alpha chain-like isoform X1 [K06751]
- 112314061: patr class I histocompatibility antigen, A-126 alpha chain-like isoform X1 [K06751]
- 112314062: HLA class I histocompatibility antigen, B-48 alpha chain-like [K06751]
- 112314063: patr class I histocompatibility antigen, A-126 alpha chain-like [K06751]
- 112314064: patr class I histocompatibility antigen, A-126 alpha chain-like [K06751]
- MTOR (112299108): serine/threonine-protein kinase mTOR isoform X1 [K07203; EC 2.7.11.1]
- IKBKB (112321547): inhibitor of nuclear factor kappa-B kinase subunit beta isoform X1 [K07209; EC 2.7.11.10]
- IKBKG (112296261): NF-kappa-B essential modulator isoform X1 [K07210]
- IKBKE (112318201): inhibitor of nuclear factor kappa-B kinase subunit epsilon isoform X1 [K07211; EC 2.7.11.10]
- GNB3 (112321762): guanine nucleotide-binding protein G(I)/G(S)/G(T) subunit beta-3 isoform X1 [K07825]
- GNG2 (112311848): guanine nucleotide-binding protein G(I)/G(S)/G(O) subunit gamma-2 [K07826]
- 112304041: GTPase KRas [K07827]
- KRAS (112318275): LOW QUALITY PROTEIN: GTPase KRas [K07827]
- NRAS (112313707): GTPase NRas [K07828]
- HIF1A (112311145): hypoxia-inducible factor 1-alpha [K08268]
- BECN1 (112298578): beclin-1 [K08334]
- BECN2 (112318767): beclin-2 [K08334]
- ATG3 (112320544): ubiquitin-like-conjugating enzyme ATG3 [K08343]
- CYCS (112306993): cytochrome c [K08738]
- 112320658: cytochrome c [K08738]
- 112322221: cytochrome c [K08738]
- HCK (112303915): tyrosine-protein kinase HCK [K08893; EC 2.7.10.2]
- E2F2 (112298997): transcription factor E2F2 [K09389]
- IRF7 (112317444): interferon regulatory factor 7 [K09447]
- CXCL8 (112321932): interleukin-8 [K10030]
- CLEC2B (112321963): C-type lectin domain family 2 member B [K10071]
- MAP1LC3B (112300704): LOW QUALITY PROTEIN: microtubule-associated proteins 1A/1B light chain 3B [K10435]
- MAP1LC3A (112303948): microtubule-associated proteins 1A/1B light chain 3A [K10435]
- 112308248: microtubule-associated proteins 1A/1B light chain 3B-like [K10435]
- MAP1LC3C (112318768): microtubule-associated proteins 1A/1B light chain 3C [K10435]
- JAK1 (112309187): tyrosine-protein kinase JAK1 [K11217; EC 2.7.10.2]
- TYK2 (112301524): non-receptor tyrosine-protein kinase TYK2 isoform X1 [K11219; EC 2.7.10.2]
- STAT1 (112307780): signal transducer and activator of transcription 1-alpha/beta isoform X1 [K11220]
- STAT2 (112319116): signal transducer and activator of transcription 2 isoform X1 [K11221]
- PTGS2 (112296707): prostaglandin G/H synthase 2 [K11987; EC 1.14.99.1]
- PREX1 (112304133): phosphatidylinositol-3,4,5-trisphosphate-dependent Rac exchanger 1 protein [K12365]
- BAK1 (112302219): bcl-2 homologous antagonist/killer isoform X1 [K14021]
- 112320024: tristetraprolin [K15308]
- ZFP36 (112320126): tristetraprolin [K15308]
- EIF2AK2 (112298045): interferon-induced, double-stranded RNA-activated protein kinase [K16195; EC 2.7.11.1]
- NFATC2 (112303992): nuclear factor of activated T-cells, cytoplasmic 2 [K17332]
- NFATC3 (112300806): nuclear factor of activated T-cells, cytoplasmic 3 isoform X1 [K17333]
- NFATC4 (112300562): nuclear factor of activated T-cells, cytoplasmic 4 isoform X1 [K17334]
- PDGFB (112321825): platelet-derived growth factor subunit B [K17386]
- E2F1 (112303722): transcription factor E2F1 [K17454]
- ATG14 (112311368): beclin 1-associated autophagy-related key regulator [K17889]
- RCAN1 (112305644): calcipressin-1 [K17901]
- FGF2 (112312217): fibroblast growth factor 2 [K18497]
- PIK3CG (112303039): phosphatidylinositol 4,5-bisphosphate 3-kinase catalytic subunit gamma isoform [K21289; EC 2.7.1.153]
- PIK3R5 (112308643): phosphoinositide 3-kinase regulatory subunit 5 [K21290]
- PIK3R6 (112308895): phosphoinositide 3-kinase regulatory subunit 6 [K21290]
- CD200R1 (112320466): cell surface glycoprotein CD200 receptor [K21668]

Name of this pathway: Kaposi sarcoma-associated herpesvirus infection - Desmodus rotundus (common vampire bat)
KEGG pathway dro05167
Class: Human Diseases > Infectious disease: viral
